# mRNA surveillance pathway - Schizosaccharomyces osmophilus (fission yeast)
KEGG pathway som03015
Organism: Schizosaccharomyces osmophilus (fission yeast) (Eukaryotes > Fungi > Ascomycetes > Schizosaccharomycetes)
Genes are placed on KEGG's reference pathway by orthology. The organism may not use every step.
Class: Genetic Information Processing > Translation

The mRNA surveillance pathway is a quality control mechanism that detects and degrades abnormal mRNAs. These pathways include nonsense-mediated mRNA decay (NMD), nonstop mRNA decay (NSD), and no-go decay (NGD). NMD is a mechanism that eliminates mRNAs containing premature translation-termination codons (PTCs). In vertebrates, PTCs trigger efficient NMD when located upstream of an exon junction complex (EJC). Upf3, together with Upf1 and Upf2, may signal the presence of the PTC to the 5'end of the transcript, resulting in decapping and rapid exonucleolytic digestion of the mRNA. In the NSD pathway, which targets mRNAs lacking termination codons, the ribosome is believed to translate through the 3' untranslated region and stall at the end of the poly(A) tail. NSD involves an eRF3-like protein, Ski7p, which is hypothesized to bind the empty A site of the ribosome and recruit the exosome to degrade the mRNA from the 3' end. NGD targets mRNAs with stalls in translation elongation for endonucleolytic cleavage in a process involving the Dom34 and Hbs1 proteins.

[Interactions and regulation (reference wiring, genes placed by orthology)]
- Key: -> activation, -| inhibition, => induced expression, =| repressed expression, --- binding, -+- dissociation, ..> indirect effect, -/- lost interaction, ... state change.
- cbc1 --- cbc2; upf1
- SOMG_02815 [CLP1] --- pcf11
- the complex of iss1 + ysh1 + cft2 + cft1 + yth1 --- the complex of pfs2 + swd2 + mpe1 + dis2/pzh1/sds21 + ssu72
- mex67 --- nxt1
- pta1 --- the complex of rna15 + rna14
- msi2 --- pabP
- erf1 --- the complex of upf1 + upf2 + upf3
- the complex of upf1 + upf2 + upf3 --- sup35
- sup35 --- pabP

[Genes]
- cbc2 (SOMG_00107): nuclear cap-binding complex small subunit [K12883]
- ssu72 (SOMG_00330): RNA polymerase II CTD phosphatase Ssu72 [K15544; EC 3.1.3.16]
- mnh1 (SOMG_00488): exon junction complex subunit [K12877]
- rns1 (SOMG_00614): exon junction complex subunit, RNA-binding protein Rns1 [K14325]
- mpe1 (SOMG_00643): mRNA cleavage ubiquitin-protein ligase E3 Mpe1 [K15541]
- cbc1 (SOMG_00812): nuclear cap-binding complex large subunit [K12882]
- dis2 (SOMG_01032): serine/threonine protein phosphatase PP1 catalytic subunit Dis2 [K06269; EC 3.1.3.16]
- cft2 (SOMG_01365): mRNA cleavage and polyadenylation specificity factor complex [K14402]
- cft1 (SOMG_01372): mRNA cleavage and polyadenylation specificity factor complex, WD repeat protein Cft1 [K14401]
- pla1 (SOMG_01452): mRNA cleavage and polyadenylation specificity factor poly(A) polymerase Pla1 [K14376; EC 2.7.7.19]
- ppa2 (SOMG_01494): serine/threonine protein phosphatase PP2A catalytic subunit Ppa2 [K04382; EC 3.1.3.16]
- pab2 (SOMG_01526): poly(A) binding protein Pab2 [K14396]
- iss1 (SOMG_01660): mRNA cleavage and polyadenylation specificity factor complex subunit Iss1 [K14405]
- upf1 (SOMG_01680): ATP-dependent RNA helicase Upf1 [K14326; EC 5.6.2.5, 5.6.2.3]
- par2 (SOMG_01903): serine/threonine protein phosphatase PP2A regulatory subunit B-56 Par2 [K11584]
- rna14 (SOMG_01908): mRNA cleavage and polyadenylation specificity factor complex subunit Rna14 [K14408]
- pzh1 (SOMG_01980): serine/threonine protein phosphatase Pzh1 [K06269; EC 3.1.3.16]
- pabP (SOMG_01984): major poly(A) binding protein Pabp/Pab1 [K13126]
- pab1 (SOMG_02089): serine/threonine protein phosphatase PP2A regulatory subunit B-55 Pab1 [K04354]
- yth1 (SOMG_02090): mRNA cleavage and polyadenylation specificity factor complex zinc finger subunit Yth1 [K14404]
- msi2 (SOMG_02166): mRNA cleavage factor complex subunit Msi2 [K14411]
- gle1 (SOMG_02178): RNA export factor, cytoplasmic nucleoporin Gle1 [K18723]
- paa1 (SOMG_02395): serine/threonine protein phosphatase PP2A scaffold subunit Paa1 [K03456]
- SOMG_02573: mago binding protein [K14294]
- dbp5 (SOMG_02631): cytoplasmic ATP-dependent RNA helicase Dbp5 [K18655; EC 5.6.2.7]
- pcf11 (SOMG_02760): mRNA cleavage and polyadenylation factor complex RNA-binding subunit Pcf11 [K14400]
- upf3 (SOMG_02778): up-frameshift suppressor 3 family protein [K14328]
- SOMG_02815: mRNA cleavage and polyadenylation specificity factor complex subunit [K14399; EC 2.7.1.78]
- upf2 (SOMG_02857): nonsense-mediated decay protein Upf2 [K14327]
- pwi1 (SOMG_03029): splicing coactivator Srm160 [K13171]
- nxt1 (SOMG_03099): mRNA export receptor Nxt1 [K14285]
- mlo3 (SOMG_03119): RNA binding protein Mlo3 [K12881]
- swd2 (SOMG_03134): Set1C complex subunit Swd2.1 [K14962]
- mex67 (SOMG_03219): mRNA export receptor, Tap, nucleoporin Mex67 [K14284]
- ysh1 (SOMG_03282): mRNA cleavage and polyadenylation specificity factor complex endoribonuclease subunit Ysh1 [K14403; EC 3.1.27.-]
- uap56 (SOMG_03284): TREX complex subunit, ATP-dependent RNA helicase Uap56 [K12812; EC 5.6.2.7]
- fal1 (SOMG_03400): exon junction complex subunit, ATP-dependent RNA helicase, Fal1-like [K13025; EC 5.6.2.7]
- pfs2 (SOMG_03425): mRNA cleavage and polyadenylation specificity factor complex, WD repeat protein Pfs2 [K15542]
- rna15 (SOMG_03532): RNA-binding protein Rna15 [K14407]
- ppa1 (SOMG_03655): serine/threonine protein phosphatase PP2A catalytic subunit Ppa1 [K04382; EC 3.1.3.16]
- erf1 (SOMG_03883): cytoplasmic translation release factor class I eRF1 [K03265]
- pnn1 (SOMG_03974): splicing factor [K13114]
- pcm1 (SOMG_04123): P-TEFb-cap methyltransferase Pcm1 [K00565; EC 2.1.1.56]
- sds21 (SOMG_04315): serine/threonine protein phosphatase PP1 catalytic subunit Sds21 [K06269; EC 3.1.3.16]
- dom34 (SOMG_04352): Dom34-Hbs1 translation release factor complex subunit [K06965]
- pta1 (SOMG_04590): mRNA cleavage and polyadenylation specificity factor complex subunit Pta1 [K06100]
- rbm8 (SOMG_04682): exon junction complex subunit, RNA-binding protein Rbm8 [K12876]
- sup35 (SOMG_04806): cytoplasmic translation release factor class II, GTPase eRF3 [K03267]
- par1 (SOMG_04821): serine/threonine protein phosphatase PP2A regulatory subunit B-56 Par1 [K11584]
- sap18 (SOMG_04862): histone deacetylase complex subunit Sap18 [K14324]
- tho4 (SOMG_05050): THO complex subunit Tho4 [K12881]

[Related pathways]
- Nucleocytoplasmic transport; RNA degradation; Spliceosome
